NAD Metabolism in Reinekea blandensis MED297
Subsystem of EMBL GEMs Reinekea blandensis MED297, a genome-scale metabolic model of Reinekea blandensis MED297. It holds 5 reactions and 3 genes.
The model file names no subsystems; reactions are grouped by the subsystem or pathway that their identifiers have in BiGG, VMH, KEGG or MetaCyc, so a group may be only a fragment of its pathway.

reaction | equation | compartment | EC | gene rule | PMID
NADS2: Nicotinate-mononucleotide adenylyltransferase | ATP + Deamino-NAD+ + L-Glutamine + H2O -> AMP + L-Glutamate + H+ + Nicotinamide adenine dinucleotide + Diphosphate | cytosol | 6.3.5.1 | WP_008044110.1 or WP_008047983.1 | -
NMNHYD: Nicotinamide ribonucleotide phosphohydrolase | H2O + NMN -> Phosphate + N Ribosylnicotinamide C11H15N2O5 | cytosol | 3.1.3.5 | WP_008043339.1 | -
PNP: Purine nucleoside phosphorylase | Phosphate + N Ribosylnicotinamide C11H15N2O5 <-> H+ + Nicotinamide + Alpha-D-Ribose 1-phosphate | cytosol | 2.4.2.1 | - | -
NP1: Nucleotide phosphatase | H+ + Nicotinate + Alpha-D-Ribose 1-phosphate -> Phosphate + Nicotinate D-ribonucleoside | cytosol | 2.4.2.1 | - | -
NICRNS: Nicotinate D-ribonucleotide synthase (ATP) | ATP + Nicotinate D-ribonucleoside -> ADP + H+ + Nicotinate D-ribonucleotide | cytosol | 2.7.1.173 | WP_008043339.1 | -